Organism: Sporomusa malonica. Proteins placed by automatic annotation (unreviewed entries).

Sub-pathway: XMP from IMP
Step 1 of 1: IMP dehydrogenase (EC 1.1.1.205). Genes: guaB (SAMN04488500_10537, A0A1W2A4V9)
  IMP + NAD(+) + H2O = XMP + NADH + H(+) [RHEA:11708]

Pathway: XMP biosynthesis via de novo pathway (purine metabolism) in Sporomusa malonica.
